# LOC104807099 targets

Organism: Tarenaya hassleriana
Source: PlantRegMap
Method: promoter scan with the factor's binding motif, no further support

Genes with the motif in their promoter (465):
LOC104811254, LOC104805782, LOC104803508, LOC104801498, LOC104823488, LOC104813808, LOC104822700, LOC104826469, LOC104805504, LOC104826543, LOC104799525, LOC104827059, LOC104817195, LOC104798649, LOC104820807, LOC104807208, LOC104802937, LOC104826468, LOC104813028, LOC104805566, LOC104811699, LOC104805454, LOC104806655, LOC104826809, LOC104798473,
LOC104823014, LOC104803833, LOC104802480, TRNAY-GUA, LOC104823924, LOC104814899, LOC104815623, LOC104825807, LOC104815021, LOC104823856, LOC104803839, LOC104805938, LOC104823922, LOC104812593, LOC104814245, LOC104813956, LOC104817080, LOC104820764, LOC104818596, LOC104825478, LOC104825823, LOC104819791, LOC104813502, LOC104812173, LOC104822082,
LOC104803469, LOC104823918, LOC104819886, LOC104822472, LOC104820639, LOC104825842, LOC104801995, LOC104808183, LOC104807740, LOC104826307, LOC104800965, LOC104818931, LOC104816043, LOC104806661, LOC104815232, LOC104810119, LOC104801330, LOC104803057, LOC104814197, LOC104819179, LOC104801559, LOC104818722, LOC104805576, LOC104817532, LOC104800526,
LOC104807420, LOC104811039, LOC104804543, TRNAP-UGG, LOC104824681, LOC104812371, LOC104803008, LOC104820846, LOC104806987, LOC104805241, LOC104816984, LOC104800794, LOC104807188, LOC104821581, LOC104814615, LOC104816221, LOC104822960, LOC104806657, LOC104807162, LOC104825846, LOC104808659, LOC104824338, LOC104812967, LOC104799661, LOC104799074,
LOC104807035, LOC104824685, LOC104810761, LOC104827009, LOC104802837, LOC104813036, LOC104807070, LOC104801495, LOC104799154, LOC104819785, LOC104815343, LOC104818026, LOC104802432, LOC104810546, LOC104800835, LOC104808685, LOC104815645, LOC104818919, LOC104825939, LOC104810483, LOC104819233, LOC104818842, LOC104826579, LOC104826312, LOC104799384,
LOC104820323, LOC104811384, LOC104813709, LOC104810530, LOC104822627, LOC104805527, LOC104813287, LOC104812804, LOC104805375, LOC104808482, LOC104803058, LOC104823735, LOC104808124, LOC104817618, LOC104807419, LOC104809099, LOC104803407, LOC104827584, LOC104816892, LOC104817977, LOC104817565, LOC104806497, LOC104801179, LOC104802965, LOC104824636,
LOC104806734, LOC104816526, LOC104821789, LOC104825052, LOC104809336, LOC104824951, LOC104826401, LOC104826990, LOC104812517, LOC104799952, LOC104810898, LOC104813118, LOC104807487, LOC104803733, LOC104817518, LOC104813225, LOC104817759, LOC104806200, LOC104824097, LOC104825826, LOC104820246, LOC104800126, LOC104816820, LOC104803499, LOC104816350,
LOC104824628, LOC104815728, LOC104822122, LOC104819563, LOC104802107, LOC104813417, LOC104823907, LOC104803139, LOC104816561, LOC104823577, LOC104810863, LOC104805251, LOC104799805, LOC104804223, LOC104814533, LOC104809387, LOC104818904, LOC104811339, LOC104816322, LOC104820014, LOC104816027, LOC104804169, LOC104824007, LOC104824799, LOC104800673,
LOC104825045, LOC104798837, TRNAP-AGG, LOC104827078, LOC104821689, LOC104814856, LOC104801046, LOC104811768, LOC104805249, LOC104826261, LOC104807192, LOC104814184, LOC104822939, LOC104815054, LOC104822792, LOC104801607, LOC104804492, LOC104817056, LOC104804455, TRNAG-GCC, LOC104812999, LOC104798475, LOC104823217, LOC104812737, LOC104824009,
LOC104823942, LOC104821585, LOC104799029, LOC104804183, LOC104813459, LOC104814573, LOC104816228, LOC104809124, LOC104814480, LOC104819545, LOC104802753, LOC104802009, LOC104822063, LOC104803484, LOC104805257, LOC104814611, LOC104802221, LOC104827526, LOC104801596, LOC104825581, LOC104816257, LOC104798880, LOC104808972, LOC104827150, LOC104801496,
LOC104805379, LOC104799152, LOC104824019, LOC104819408, LOC104803681, LOC104807904, LOC104801613, LOC104827550, LOC104804515, LOC104815216, LOC104826105, LOC104816194, LOC104812363, LOC104803258, LOC104816017, LOC104816375, LOC104807660, LOC104812099, LOC104803329, LOC104811652, LOC104805047, LOC104826324, LOC104805666, LOC104809190, LOC104813087,
LOC104799455, LOC104805114, TRNAH-GUG, LOC104816893, LOC104814950, LOC104819051, LOC104803121, LOC104810233, LOC104821829, LOC104799970, LOC104817555, LOC104800554, LOC104812374, LOC104823885, LOC104822926, LOC104805757, LOC104803123, LOC104824076, LOC104802103, LOC104810905, LOC104808164, LOC104816187, LOC104804255, LOC104820151, LOC104815022,
LOC104798373, LOC104810738, LOC104804603, LOC104816039, LOC104820454, LOC104800433, LOC104820320, LOC104818715, LOC104803972, LOC104823256, LOC104810249, LOC104812066, LOC104823060, LOC104820364, LOC104802569, LOC104804957, LOC104811063, LOC104819899, LOC104812858, TRNAA-AGC, LOC104820436, LOC104827193, LOC104802321, LOC104826942, LOC104817474,
LOC104816545, LOC104815016, LOC104798564, LOC104803799, LOC104823740, LOC104813346, LOC104812106, LOC104803640, LOC104809999, LOC104818075, LOC104806743, LOC104819828, LOC104811975, LOC104809883, LOC104813445, LOC104803105, LOC104826100, LOC104815996, LOC104825971, LOC104805381, LOC104799379, LOC104813550, LOC104810207, LOC104808280, LOC104811065,
LOC104800281, LOC104816829, LOC104804812, LOC104798858, LOC104825644, LOC104799889, LOC104813953, TRNAK-UUU, LOC104798857, LOC104803330, LOC104809289, LOC104826980, LOC104815135, LOC104819032, LOC104818211, LOC104822767, LOC104801828, LOC104818489, LOC104825170, TRNAC-GCA, LOC104805758, LOC104802011, LOC104816604, LOC104817564, LOC104814572,
LOC104801619, LOC104802322, LOC104826168, LOC104812942, LOC104816258, LOC104806584, LOC104809862, LOC104825566, LOC104806755, LOC104807350, LOC104822439, LOC104801308, LOC104801101, LOC104811843, LOC104814669, LOC104820100, LOC104806222, LOC104826106, LOC104799800, LOC104824759, LOC104818798, LOC104805891, LOC104808100, LOC104826316, LOC104809699,
LOC104808638, LOC104826103, LOC104826776, LOC104800580, LOC104826665, TRNAV-AAC, LOC104803413, LOC104811000, LOC104802609, LOC104805192, LOC104799347, LOC104805408, LOC104807742, LOC104817556, LOC104822711, LOC104800377, LOC104823147, LOC104815647, LOC104812103, LOC104799143, LOC104822772, LOC104816048, LOC104822976, LOC104811700, LOC104822390,
LOC104821514, LOC104801899, LOC104802433, LOC104817211, LOC104823697, LOC104809934, LOC104802852, LOC104812176, TRNAT-UGU, LOC104816693, LOC104801226, LOC104808805, LOC104802474, LOC104809559, LOC104813219, LOC104824832, LOC104800132, LOC104806824, LOC104807747, LOC104817475, LOC104825992, LOC104814281, LOC104823623, LOC104824784, LOC104816276,
LOC104826339, LOC104816941, LOC104821046, LOC104819323, LOC104821777, LOC104825597, LOC104819653, LOC104827060, LOC104813441, LOC104824760, LOC104809330, LOC104816484, LOC104800226, LOC104825395, LOC104816690

Product: heat stress transcription factor B-4
